Glycerolipid metabolism in Certhia brachydactyla

Class: Lipid metabolism. Proteins placed by automatic annotation (unreviewed entries).

Member: diacylglycerol kinase (ATP) (EC 2.7.1.107). Genes: Dgkd_0 (CERBRA_R10002, A0A7L1WEY1), Dgkd_1 (CERBRA_R03843, A0A7L1WNW6)
  a 1,2-diacyl-sn-glycerol + ATP = a 1,2-diacyl-sn-glycero-3-phosphate + ADP + H(+) [RHEA:10272]
  1,2-di-(9Z-octadecenoyl)-sn-glycerol + ATP = 1,2-di-(9Z-octadecenoyl)-sn-glycero-3-phosphate + ADP + H(+) [RHEA:40327]
Member: diacylglycerol kinase (ATP) (EC 2.7.1.107). Genes: Dgkb_0 (CERBRA_R02829, A0A7L1W252), Dgkb_1 (CERBRA_R02253, A0A7L1WB12)
  a 1,2-diacyl-sn-glycerol + ATP = a 1,2-diacyl-sn-glycero-3-phosphate + ADP + H(+) [RHEA:10272]
  1,2-di-(9Z-octadecenoyl)-sn-glycerol + ATP = 1,2-di-(9Z-octadecenoyl)-sn-glycero-3-phosphate + ADP + H(+) [RHEA:40327]
  1-octadecanoyl-2-(5Z,8Z,11Z,14Z-eicosatetraenoyl)-sn-glycerol + ATP = 1-octadecanoyl-2-(5Z,8Z,11Z,14Z-eicosatetraenoyl)-sn-glycero-3-phosphate + ADP + H(+) [RHEA:40323]
  1,2-didecanoyl-sn-glycerol + ATP = 1,2-didecanoyl-sn-glycero-3-phosphate + ADP + H(+) [RHEA:43428]
Member: diacylglycerol kinase (ATP) (EC 2.7.1.107); alkylglycerol kinase (EC 2.7.1.93). Genes: Dgkz (CERBRA_R09137, A0A7L1WM37)
  a 1,2-diacyl-sn-glycerol + ATP = a 1,2-diacyl-sn-glycero-3-phosphate + ADP + H(+) [RHEA:10272]
  1,2-di-(9Z-octadecenoyl)-sn-glycerol + ATP = 1,2-di-(9Z-octadecenoyl)-sn-glycero-3-phosphate + ADP + H(+) [RHEA:40327]
  1-octadecanoyl-2-(5Z,8Z,11Z,14Z-eicosatetraenoyl)-sn-glycerol + ATP = 1-octadecanoyl-2-(5Z,8Z,11Z,14Z-eicosatetraenoyl)-sn-glycero-3-phosphate + ADP + H(+) [RHEA:40323]
  1,2-didecanoyl-sn-glycerol + ATP = 1,2-didecanoyl-sn-glycero-3-phosphate + ADP + H(+) [RHEA:43428]
  1-O-alkyl-2-acyl-sn-glycerol + ATP = 1-O-alkyl-2-acyl-sn-glycero-3-phosphate + ADP + H(+) [RHEA:44072]
  a 1-O-alkyl-sn-glycerol + ATP = a 1-O-alkyl-sn-glycero-3-phosphate + ADP + H(+) [RHEA:16937]
  1-O-hexadecyl-sn-glycerol + ATP = 1-O-hexadecyl-sn-glycero-3-phosphate + ADP + H(+) [RHEA:41672]
  1-O-hexadecyl-2-acetyl-sn-glycerol + ATP = 1-O-hexadecyl-2-acetyl-sn-glycero-3-phosphate + ADP + H(+) [RHEA:41676]
  1-O-hexadecyl-2-(5Z,8Z,11Z,14Z-eicosatetraenoyl)-sn-glycerol + ATP = 1-O-hexadecyl-2-(5Z,8Z,11Z,14Z-eicosatetraenoyl)-sn-glycero-3-phosphate + ADP + H(+) [RHEA:40403]
  1-hexadecanoyl-2-(9Z-octadecenoyl)-sn-glycerol + ATP = 1-hexadecanoyl-2-(9Z-octadecenoyl)-sn-glycero-3-phosphate + ADP + H(+) [RHEA:43416]
  1-O-hexadecyl-2-(9Z-octadecenoyl)-sn-glycerol + ATP = 1-O-hexadecyl-2-(9Z-octadecenoyl)-sn-glycero-3-phosphate + ADP + H(+) [RHEA:40407]
  1-hexadecanoyl-2-(5Z,8Z,11Z,14Z-eicosatetraenoyl)-sn-glycerol + ATP = 1-hexadecanoyl-2-(5Z,8Z,11Z,14Z-eicosatetraenoyl)-sn-glycero-3-phosphate + ADP + H(+) [RHEA:40335]
  1,2-di-(5Z,8Z,11Z,14Z)-eicosatetraenoyl-sn-glycerol + ATP = 1,2-di-(5Z,8Z,11Z,14Z)-eicosatetraenoyl-sn-glycero-3-phosphate + ADP + H(+) [RHEA:40351]
  1-eicosanoyl-2-(5Z,8Z,11Z,14Z)-eicosatetraenoyl-sn-glycerol + ATP = 1-eicosanoyl-2-(5Z,8Z,11Z,14Z)-eicosatetraenoyl-sn-glycero-3-phosphate + ADP + H(+) [RHEA:40331]
  1-octadecanoyl-2-(9Z-octadecenoyl)-sn-glycerol + ATP = 1-octadecanoyl-2-(9Z-octadecenoyl)-sn-glycero-3-phosphate + ADP + H(+) [RHEA:43424]
  1-octadecanoyl-2-(4Z,7Z,10Z,13Z,16Z,19Z-docosahexaenoyl)-sn-glycerol + ATP = 1-octadecanoyl-2-(4Z,7Z,10Z,13Z,16Z,19Z-docosahexaenoyl)-sn-glycero-3-phosphate + ADP + H(+) [RHEA:40359]
  1,2-ditetradecanoyl-sn-glycerol + ATP = 1,2-ditetradecanoyl-sn-glycero-3-phosphate + ADP + H(+) [RHEA:43444]
  1-(9Z-octadecenoyl)-2-hexadecanoyl-sn-glycerol + ATP = 1-(9Z)-octadecenoyl-2-hexadecanoyl-sn-glycero-3-phosphate + ADP + H(+) [RHEA:43420]
Member: diacylglycerol kinase (ATP) (EC 2.7.1.107). Genes: Dgkh (CERBRA_R04038, A0A7L1WLY0), Dgkq (CERBRA_R08321, A0A7L1WTW4)
  1,2-di-(9Z-octadecenoyl)-sn-glycerol + ATP = 1,2-di-(9Z-octadecenoyl)-sn-glycero-3-phosphate + ADP + H(+) [RHEA:40327]
  a 1,2-diacyl-sn-glycerol + ATP = a 1,2-diacyl-sn-glycero-3-phosphate + ADP + H(+) [RHEA:10272]
Member: diacylglycerol kinase (ATP) (EC 2.7.1.107); acylglycerol kinase (EC 2.7.1.94); ceramide kinase (EC 2.7.1.138). Genes: Agk (CERBRA_R09704, A0A7L1VW51)
  1,2-di-(9Z-octadecenoyl)-sn-glycerol + ATP = 1,2-di-(9Z-octadecenoyl)-sn-glycero-3-phosphate + ADP + H(+) [RHEA:40327]
  a 1,2-diacyl-sn-glycerol + ATP = a 1,2-diacyl-sn-glycero-3-phosphate + ADP + H(+) [RHEA:10272]
  a 1-acyl-sn-glycerol + ATP = a 1-acyl-sn-glycero-3-phosphate + ADP + H(+) [RHEA:33747]
  1-(5Z,8Z,11Z,14Z-eicosatetraenoyl)-sn-glycerol + ATP = 1-(5Z,8Z,11Z,14Z-eicosatetraenoyl)-sn-glycero-3-phosphate + ADP + H(+) [RHEA:43328]
  a 2-acylglycerol + ATP = a 2-acyl-sn-glycerol 3-phosphate + ADP + H(+) [RHEA:39847]
  a monoacylglycerol + ATP = a monoacyl-sn-glycero-3-phosphate + ADP + H(+) [RHEA:19293]
  1-hexadecanoyl-sn-glycerol + ATP = 1-hexadecanoyl-sn-glycero-3-phosphate + ADP + H(+) [RHEA:43308]
  N-(hexanoyl)sphing-4-enine + ATP = N-hexanoylsphing-4-enine 1-phosphate + ADP + H(+) [RHEA:43312]
  2-(5Z,8Z,11Z,14Z-eicosatetraenoyl)-glycerol + ATP = 2-(5Z,8Z,11Z,14Z-eicosatetraenoyl)-sn-glycero-3-phosphate + ADP + H(+) [RHEA:43316]
  an N-acylsphing-4-enine + ATP = an N-acylsphing-4-enine 1-phosphate + ADP + H(+) [RHEA:17929]
  1-(9Z-octadecenoyl)-sn-glycerol + ATP = 1-(9Z-octadecenoyl)-sn-glycero-3-phosphate + ADP + H(+) [RHEA:41079]
Member: diacylglycerol kinase (ATP) (EC 2.7.1.107). Genes: Dgki (CERBRA_R09703, A0A7L1VUV8)
  1,2-di-(9Z-octadecenoyl)-sn-glycerol + ATP = 1,2-di-(9Z-octadecenoyl)-sn-glycero-3-phosphate + ADP + H(+) [RHEA:40327]
  a 1,2-diacyl-sn-glycerol + ATP = a 1,2-diacyl-sn-glycero-3-phosphate + ADP + H(+) [RHEA:10272]
  1-octadecanoyl-2-(5Z,8Z,11Z,14Z-eicosatetraenoyl)-sn-glycerol + ATP = 1-octadecanoyl-2-(5Z,8Z,11Z,14Z-eicosatetraenoyl)-sn-glycero-3-phosphate + ADP + H(+) [RHEA:40323]
Member: diacylglycerol kinase (ATP) (EC 2.7.1.107). Genes: Dgke (CERBRA_R01088, A0A7L1WFH9)
  1,2-di-(9Z-octadecenoyl)-sn-glycerol + ATP = 1,2-di-(9Z-octadecenoyl)-sn-glycero-3-phosphate + ADP + H(+) [RHEA:40327]
  a 1,2-diacyl-sn-glycerol + ATP = a 1,2-diacyl-sn-glycero-3-phosphate + ADP + H(+) [RHEA:10272]
  1-octadecanoyl-2-(9Z,12Z)-octadecadienoyl-sn-glycerol + ATP = 1-octadecanoyl-2-(9Z,12Z-octadecadienoyl)-sn-glycero-3-phosphate + ADP + H(+) [RHEA:40339]
  1,2-di-(5Z,8Z,11Z,14Z)-eicosatetraenoyl-sn-glycerol + ATP = 1,2-di-(5Z,8Z,11Z,14Z)-eicosatetraenoyl-sn-glycero-3-phosphate + ADP + H(+) [RHEA:40351]
  1-hexadecanoyl-2-(5Z,8Z,11Z,14Z-eicosatetraenoyl)-sn-glycerol + ATP = 1-hexadecanoyl-2-(5Z,8Z,11Z,14Z-eicosatetraenoyl)-sn-glycero-3-phosphate + ADP + H(+) [RHEA:40335]
  1-eicosanoyl-2-(5Z,8Z,11Z,14Z)-eicosatetraenoyl-sn-glycerol + ATP = 1-eicosanoyl-2-(5Z,8Z,11Z,14Z)-eicosatetraenoyl-sn-glycero-3-phosphate + ADP + H(+) [RHEA:40331]
  1,2-di-(9Z,12Z-octadecadienoyl)-sn-glycerol + ATP = 1,2-di-(9Z,12Z-octadecadienoyl)-sn-glycero-3-phosphate + ADP + H(+) [RHEA:40355]
